Organism: Ceratophyllum demersum
Source: MapMan bin assignment (PLAZA 5.0)

M24-class methionyl (4):
CDE09G0748 CDE04G2850 CDE11G0461 CDE04G1340

M24-class methionyl (2):
CDE04G0368, CDE07G0638

M17-class leucyl (4):
CDE02G2822, CDE02G4464, CDE05G0786, CDE05G0819

M18-class aspartyl (3):
CDE06G0398, CDE08G0538, CDE08G0446

M1-class neutral/aromatic-hydroxyl amino acid (2):
CDE04G1784 CDE05G0892

M20-class IAA-amino acid hydrolase (11):
CDE02G3383 CDE03G0003 CDE04G2308 CDE04G2805 CDE06G0850 CDE06G1732 CDE07G0085 CDE08G0190 CDE08G1608 CDE12G0022 CDE12G0706

MapMan bin: Protein homeostasis > proteolysis > metallopeptidase activities > aminopeptidase activities
Identifier: 19.4.5.6
Parent bin: Protein homeostasis > proteolysis > metallopeptidase activities
Child terms with annotated genes: Protein homeostasis > proteolysis > metallopeptidase activities > aminopeptidase activities > M24-class methionyl aminopeptidase (MAP1) (4); Protein homeostasis > proteolysis > metallopeptidase activities > aminopeptidase activities > M24-class methionyl aminopeptidase (MAP2) (2); Protein homeostasis > proteolysis > metallopeptidase activities > aminopeptidase activities > M17-class leucyl aminopeptidase (LAP) (4); Protein homeostasis > proteolysis > metallopeptidase activities > aminopeptidase activities > M18-class aspartyl aminopeptidase (DAP) (3); Protein homeostasis > proteolysis > metallopeptidase activities > aminopeptidase activities > M1-class neutral/aromatic-hydroxyl amino acid aminopeptidase (2); Protein homeostasis > proteolysis > metallopeptidase activities > aminopeptidase activities > M20-class IAA-amino acid hydrolase (11)
